Organism: Brachypodium distachyon
Source: MapMan bin assignment (PLAZA 5.0)

Genes assigned to this bin (1):
- LOC100845887 (2-methoxy-6-polyprenyl-1,4-benzoquinol methylase, mitochondrial)

MapMan bin: Coenzyme metabolism > prenylquinone biosynthesis > ubiquinone biosynthesis > C-methyltransferase (COQ5)
Identifier: 7.8.3.3
Parent bin: Coenzyme metabolism > prenylquinone biosynthesis > ubiquinone biosynthesis
